AGORA2 Obesumbacterium proteus DSM 2777: Fatty acid synthesis
Organism: Obesumbacterium proteus DSM 2777
126 reactions and 13 genes.
Reactions are grouped by the subsystem they have in other AGORA2 strains.

1. 2-methylpropionyl-ACPmalonyl-[acyl-carrier-protein] C-acyltransferase (decarboxylating) (3OAS2M3), EC 2.3.1.41
   2-methylpropionyl-ACP,isobutyryl-ACP + H+ + Malonyl-[acyl-carrier protein] => 4-methyl-3-oxo-pentanoyl-ACP + acyl carrier protein + CO2  (cytoplasm)
   Genes: DSM2777_RS14715 and (DSM2777_RS11540 or DSM2777_RS14735)

2. 4-methyl-3-oxo-pentanoyl-ACPNADP+ oxidoreductase (3OAR4M5), EC 1.1.1.100
   4-methyl-3-oxo-pentanoyl-ACP + H+ + NADPH <=> 4-methyl-3-hydroxy-pentanoyl-ACP + NADP+  (cytoplasm)
   Genes: DSM2777_RS14725 or DSM2777_RS11555 or DSM2777_RS05580

3. 3-methylbutanoyl-ACPmalonyl-[acyl-carrier-protein] C-acyltransferase (decarboxylating) (3OAS3M4), EC 2.3.1.41
   3-methylbutanoyl-ACP,isovaleryl-ACP + H+ + Malonyl-[acyl-carrier protein] => 5-methyl-3-oxo-hexanoyl-ACP + acyl carrier protein + CO2  (cytoplasm)
   Genes: (DSM2777_RS11540 or DSM2777_RS14735) and DSM2777_RS14715

4. 5-methyl-3-oxo-hexanoyl-ACPNADP+ oxidoreductase (3OAR5M6), EC 1.1.1.100
   5-methyl-3-oxo-hexanoyl-ACP + H+ + NADPH <=> 5-methyl-3-hydroxy-hexanoyl-ACP + NADP+  (cytoplasm)
   Genes: DSM2777_RS14725 or DSM2777_RS11555 or DSM2777_RS05580

5. 5-methyl-3-hydroxy-hexanoyl-ACP hydro-lyase (3HAD5M6), EC 4.2.1.59
   5-methyl-3-hydroxy-hexanoyl-ACP => 5-methyl-trans-hex-2-enoyl-ACP + H2O  (cytoplasm)

6. 5-methyl-trans-hex-2-enoyl-ACPNAD+ oxidoreductase (A-specific) (EAR5M6x), EC 1.3.1.9
   5-methyl-trans-hex-2-enoyl-ACP + H+ + NADH => 5-methyl-hexanoyl-ACP + NAD+  (cytoplasm)
   Genes: DSM2777_RS17215

7. 5-methyl-hexanoyl-ACPmalonyl-[acyl-carrier-protein] C-acyltransferase (decarboxylating) (3OAS5M6), EC 2.3.1.41
   5-methyl-hexanoyl-ACP + H+ + Malonyl-[acyl-carrier protein] => 7-methyl-3-oxo-octanoyl-ACP + acyl carrier protein + CO2  (cytoplasm)
   Genes: DSM2777_RS14715 and (DSM2777_RS11540 or DSM2777_RS14735)

8. 7-methyl-3-oxo-octanoyl-ACPNADP+ oxidoreductase (3OAR7M8), EC 1.1.1.100
   7-methyl-3-oxo-octanoyl-ACP + H+ + NADPH <=> 7-methyl-3-hydroxy-octanoyl-ACP + NADP+  (cytoplasm)
   Genes: DSM2777_RS11555 or DSM2777_RS05580 or DSM2777_RS14725

9. 7-methyl-3-hydroxy-octanoyl-ACP hydro-lyase (3HAD7M8), EC 4.2.1.59
   7-methyl-3-hydroxy-octanoyl-ACP => 7-methyl-trans-oct-2-enoyl-ACP + H2O  (cytoplasm)

10. 7-methyl-trans-oct-2-enoyl-ACPNAD+ oxidoreductase (A-specific) (EAR7M8x), EC 1.3.1.9
   7-methyl-trans-oct-2-enoyl-ACP + H+ + NADH => 7-methyl-octanoyl-ACP + NAD+  (cytoplasm)
   Genes: DSM2777_RS17215

11. 7-methyl-octanoyl-ACPmalonyl-[acyl-carrier-protein] C-acyltransferase (decarboxylating) (3OAS7M8), EC 2.3.1.41
   7-methyl-octanoyl-ACP + H+ + Malonyl-[acyl-carrier protein] => 9-methyl-3-oxo-decanoyl-ACP + acyl carrier protein + CO2  (cytoplasm)
   Genes: (DSM2777_RS14735 or DSM2777_RS11540) and DSM2777_RS14715

12. 9-methyl-3-oxo-decanoyl-ACPNADP+ oxidoreductase (3OAR9M10), EC 1.1.1.100
   9-methyl-3-oxo-decanoyl-ACP + H+ + NADPH <=> 9-methyl-3-hydroxy-decanoyl-ACP + NADP+  (cytoplasm)
   Genes: DSM2777_RS14725 or DSM2777_RS11555 or DSM2777_RS05580

13. 9-methyl-3-hydroxy-decanoyl-ACP hydro-lyase (3HAD9M10), EC 4.2.1.59
   9-methyl-3-hydroxy-decanoyl-ACP => 9-methyl-trans-dec-2-enoyl-ACP + H2O  (cytoplasm)

14. 9-methyl-trans-dec-2-enoyl-ACPNAD+ oxidoreductase (A-specific) (EAR9M10x), EC 1.3.1.9
   9-methyl-trans-dec-2-enoyl-ACP + H+ + NADH => 9-methyl-decanoyl-ACP + NAD+  (cytoplasm)
   Genes: DSM2777_RS17215

15. 9-methyl-decanoyl-ACPmalonyl-[acyl-carrier-protein] C-acyltransferase (decarboxylating) (3OAS9M10), EC 2.3.1.41
   9-methyl-decanoyl-ACP + H+ + Malonyl-[acyl-carrier protein] => 11-methyl-3-oxo-dodecanoyl-ACP + acyl carrier protein + CO2  (cytoplasm)
   Genes: DSM2777_RS14715 and (DSM2777_RS11540 or DSM2777_RS14735)

16. 11-methyl-3-oxo-dodecanoyl-ACPNADP+ oxidoreductase (3OAR11M12), EC 1.1.1.100
   11-methyl-3-oxo-dodecanoyl-ACP + H+ + NADPH <=> 11-methyl-3-hydroxy-dodecanoyl-ACP + NADP+  (cytoplasm)
   Genes: DSM2777_RS05580 or DSM2777_RS11555 or DSM2777_RS14725

17. 11-methyl-3-hydroxy-dodecanoyl-ACP hydro-lyase (3HAD11M12), EC 4.2.1.59
   11-methyl-3-hydroxy-dodecanoyl-ACP => 11-methyl-trans-dodec-2-enoyl-ACP + H2O  (cytoplasm)

18. 11-methyl-trans-dodec-2-enoyl-ACPNAD+ oxidoreductase (A-specific) (EAR11M12x), EC 1.3.1.9
   11-methyl-trans-dodec-2-enoyl-ACP + H+ + NADH => 11-methyl-dodecanoyl-ACP + NAD+  (cytoplasm)
   Genes: DSM2777_RS17215

19. 11-methyl-dodecanoyl-ACPmalonyl-[acyl-carrier-protein] C-acyltransferase (decarboxylating) (3OAS11M12), EC 2.3.1.41
   11-methyl-dodecanoyl-ACP + H+ + Malonyl-[acyl-carrier protein] => 13-methyl-3-oxo-tetra-decanoyl-ACP + acyl carrier protein + CO2  (cytoplasm)
   Genes: (DSM2777_RS14735 or DSM2777_RS11540) and DSM2777_RS14715

20. 13-methyl-3-oxo-tetra-decanoyl-ACPNADP+ oxidoreductase (3OAR13M14), EC 1.1.1.100
   13-methyl-3-oxo-tetra-decanoyl-ACP + H+ + NADPH <=> 13-methyl-3-hydroxy-tetra-decanoyl-ACP + NADP+  (cytoplasm)
   Genes: DSM2777_RS05580 or DSM2777_RS11555 or DSM2777_RS14725

21. 13-methyl-3-hydroxy-tetra-decanoyl-ACP hydro-lyase (3HAD13M14), EC 4.2.1.59
   13-methyl-3-hydroxy-tetra-decanoyl-ACP => 13-methyl-trans-tetra-dec-2-enoyl-ACP + H2O  (cytoplasm)

22. 13-methyl-trans-tetra-dec-2-enoyl-ACPNAD+ oxidoreductase (A-specific) (EAR13M14x), EC 1.3.1.9
   13-methyl-trans-tetra-dec-2-enoyl-ACP + H+ + NADH => 13-methyl-tetra-decanoyl-ACP + NAD+  (cytoplasm)
   Genes: DSM2777_RS17215

23. 13-methyl-tetra-decanoyl-ACPmalonyl-[acyl-carrier-protein] C-acyltransferase (decarboxylating) (3OAS13M14), EC 2.3.1.41
   13-methyl-tetra-decanoyl-ACP + H+ + Malonyl-[acyl-carrier protein] => 15-methyl-3-oxo-hexa-decanoyl-ACP + acyl carrier protein + CO2  (cytoplasm)
   Genes: (DSM2777_RS14735 or DSM2777_RS11540) and DSM2777_RS14715

24. 15-methyl-3-oxo-hexa-decanoyl-ACPNADP+ oxidoreductase (3OAR15M16), EC 1.1.1.100
   15-methyl-3-oxo-hexa-decanoyl-ACP + H+ + NADPH <=> 15-methyl-3-hydroxy-hexa-decanoyl-ACP + NADP+  (cytoplasm)
   Genes: DSM2777_RS11555 or DSM2777_RS05580 or DSM2777_RS14725

25. 15-methyl-3-hydroxy-hexa-decanoyl-ACP hydro-lyase (3HAD15M16), EC 4.2.1.59
   15-methyl-3-hydroxy-hexa-decanoyl-ACP => 15-methyl-trans-hexa-dec-2-enoyl-ACP + H2O  (cytoplasm)

26. 15-methyl-trans-hexa-dec-2-enoyl-ACPNAD+ oxidoreductase (A-specific) (EAR15M16x), EC 1.3.1.9
   15-methyl-trans-hexa-dec-2-enoyl-ACP + H+ + NADH => 15-methyl-hexa-decanoyl-ACP + NAD+  (cytoplasm)
   Genes: DSM2777_RS17215

27. 4-methyl-3-oxo-hexanoyl-ACPmalonyl-[acyl-carrier-protein] C-acyltransferase (decarboxylating) (3OAS4M3O6), EC 2.3.1.41
   2-methylbutanoyl-ACP,2-methylbutyryl-ACP + H+ + Malonyl-[acyl-carrier protein] => 4-methyl-3-oxo-hexanoyl-ACP + acyl carrier protein + CO2  (cytoplasm)
   Genes: DSM2777_RS14715 and (DSM2777_RS11540 or DSM2777_RS14735)

28. 4-methyl-3-oxo-hexanoyl-ACPNADP+ oxidoreductase (3OAR4M6), EC 1.1.1.100
   4-methyl-3-oxo-hexanoyl-ACP + H+ + NADPH <=> 4-methyl-3-hydroxy-hexanoyl-ACP + NADP+  (cytoplasm)
   Genes: DSM2777_RS05580 or DSM2777_RS11555 or DSM2777_RS14725

29. 4-methyl-3-hydroxy-hexanoyl-ACP hydro-lyase (3HAD4M6), EC 4.2.1.59
   4-methyl-3-hydroxy-hexanoyl-ACP => 4-methyl-trans-hex-2-enoyl-ACP + H2O  (cytoplasm)

30. 4-methyl-trans-hex-2-enoyl-ACPNAD+ oxidoreductase (A-specific) (EAR4M6x), EC 1.3.1.9
   4-methyl-trans-hex-2-enoyl-ACP + H+ + NADH => 4-methyl-hexanoyl-ACP + NAD+  (cytoplasm)
   Genes: DSM2777_RS17215

31. 4-methyl-hexanoyl-ACPmalonyl-[acyl-carrier-protein] C-acyltransferase (decarboxylating) (3OAS4M6), EC 2.3.1.41
   4-methyl-hexanoyl-ACP + H+ + Malonyl-[acyl-carrier protein] => 6-methyl-3-oxo-octanoyl-ACP + acyl carrier protein + CO2  (cytoplasm)
   Genes: (DSM2777_RS11540 or DSM2777_RS14735) and DSM2777_RS14715

32. 6-methyl-3-oxo-octanoyl-ACPNADP+ oxidoreductase (3OAR6M8), EC 1.1.1.100
   6-methyl-3-oxo-octanoyl-ACP + H+ + NADPH <=> 6-methyl-3-hydroxy-octanoyl-ACP + NADP+  (cytoplasm)
   Genes: DSM2777_RS11555 or DSM2777_RS05580 or DSM2777_RS14725

33. 6-methyl-3-hydroxy-octanoyl-ACP hydro-lyase (3HAD6M8), EC 4.2.1.59
   6-methyl-3-hydroxy-octanoyl-ACP => 6-methyl-trans-oct-2-enoyl-ACP + H2O  (cytoplasm)

34. 6-methyl-trans-oct-2-enoyl-ACPNAD+ oxidoreductase (A-specific) (EAR6M8x), EC 1.3.1.9
   6-methyl-trans-oct-2-enoyl-ACP + H+ + NADH => 6-methyl-octanoyl-ACP + NAD+  (cytoplasm)
   Genes: DSM2777_RS17215

35. 6-methyl-octanoyl-ACPmalonyl-[acyl-carrier-protein] C-acyltransferase (decarboxylating) (3OAS6M8), EC 2.3.1.41
   6-methyl-octanoyl-ACP + H+ + Malonyl-[acyl-carrier protein] => 8-methyl-3-oxo-decanoyl-ACP + acyl carrier protein + CO2  (cytoplasm)
   Genes: (DSM2777_RS14735 or DSM2777_RS11540) and DSM2777_RS14715

36. 8-methyl-3-oxo-decanoyl-ACPNADP+ oxidoreductase (3OAR8M10), EC 1.1.1.100
   8-methyl-3-oxo-decanoyl-ACP + H+ + NADPH <=> 8-methyl-3-hydroxy-decanoyl-ACP + NADP+  (cytoplasm)
   Genes: DSM2777_RS14725 or DSM2777_RS11555 or DSM2777_RS05580

37. 8-methyl-3-hydroxy-decanoyl-ACP hydro-lyase (3HAD8M10), EC 4.2.1.59
   8-methyl-3-hydroxy-decanoyl-ACP => 8-methyl-trans-dec-2-enoyl-ACP + H2O  (cytoplasm)

38. 8-methyl-trans-dec-2-enoyl-ACPNAD+ oxidoreductase (A-specific) (EAR8M10x), EC 1.3.1.9
   8-methyl-trans-dec-2-enoyl-ACP + H+ + NADH => 8-methyl-decanoyl-ACP + NAD+  (cytoplasm)
   Genes: DSM2777_RS17215

39. 8-methyl-decanoyl-ACPmalonyl-[acyl-carrier-protein] C-acyltransferase (decarboxylating) (3OAS8M10), EC 2.3.1.41
   8-methyl-decanoyl-ACP + H+ + Malonyl-[acyl-carrier protein] => 10-methyl-3-oxo-dodecanoyl-ACP + acyl carrier protein + CO2  (cytoplasm)
   Genes: DSM2777_RS14715 and (DSM2777_RS11540 or DSM2777_RS14735)

40. 10-methyl-3-oxo-dodecanoyl-ACPNADP+ oxidoreductase (3OAR10M12), EC 1.1.1.100
   10-methyl-3-oxo-dodecanoyl-ACP + H+ + NADPH <=> 10-methyl-3-hydroxy-dodecanoyl-ACP + NADP+  (cytoplasm)
   Genes: DSM2777_RS14725 or DSM2777_RS11555 or DSM2777_RS05580

41. 10-methyl-3-hydroxy-dodecanoyl-ACP hydro-lyase (3HAD10M12), EC 4.2.1.59
   10-methyl-3-hydroxy-dodecanoyl-ACP => 10-methyl-trans-dodec-2-enoyl-ACP + H2O  (cytoplasm)

42. 10-methyl-trans-dodec-2-enoyl-ACPNAD+ oxidoreductase (A-specific) (EAR10M12x), EC 1.3.1.9
   10-methyl-trans-dodec-2-enoyl-ACP + H+ + NADH => 10-methyl-dodecanoyl-ACP + NAD+  (cytoplasm)
   Genes: DSM2777_RS17215

43. 10-methyl-dodecanoyl-ACPmalonyl-[acyl-carrier-protein] C-acyltransferase (decarboxylating) (3OAS10M12), EC 2.3.1.41
   10-methyl-dodecanoyl-ACP + H+ + Malonyl-[acyl-carrier protein] => 12-methyl-3-oxo-tetra-decanoyl-ACP + acyl carrier protein + CO2  (cytoplasm)
   Genes: (DSM2777_RS11540 or DSM2777_RS14735) and DSM2777_RS14715

44. 12-methyl-3-oxo-tetra-decanoyl-ACPNADP+ oxidoreductase (3OAR12M14), EC 1.1.1.100
   12-methyl-3-oxo-tetra-decanoyl-ACP + H+ + NADPH <=> 12-methyl-3-hydroxy-tetra-decanoyl-ACP + NADP+  (cytoplasm)
   Genes: DSM2777_RS14725 or DSM2777_RS05580 or DSM2777_RS11555

45. 12-methyl-3-hydroxy-tetra-decanoyl-ACP hydro-lyase (3HAD12M14), EC 4.2.1.59
   12-methyl-3-hydroxy-tetra-decanoyl-ACP => 12-methyl-trans-tetra-dec-2-enoyl-ACP + H2O  (cytoplasm)

46. 12-methyl-trans-tetra-dec-2-enoyl-ACPNAD+ oxidoreductase (A-specific) (EAR12M14x), EC 1.3.1.9
   12-methyl-trans-tetra-dec-2-enoyl-ACP + H+ + NADH => 12-methyl-tetra-decanoyl-ACP + NAD+  (cytoplasm)
   Genes: DSM2777_RS17215

47. 12-methyl-tetra-decanoyl-ACPmalonyl-[acyl-carrier-protein] C-acyltransferase (decarboxylating) (3OAS12M14), EC 2.3.1.41
   12-methyl-tetra-decanoyl-ACP + H+ + Malonyl-[acyl-carrier protein] => 14-methyl-3-oxo-hexa-decanoyl-ACP + acyl carrier protein + CO2  (cytoplasm)
   Genes: (DSM2777_RS14735 or DSM2777_RS11540) and DSM2777_RS14715

48. 14-methyl-3-oxo-hexa-decanoyl-ACPNADP+ oxidoreductase (3OAR14M16), EC 1.1.1.100
   14-methyl-3-oxo-hexa-decanoyl-ACP + H+ + NADPH <=> 14-methyl-3-hydroxy-hexa-decanoyl-ACP + NADP+  (cytoplasm)
   Genes: DSM2777_RS11555 or DSM2777_RS05580 or DSM2777_RS14725

49. 14-methyl-3-hydroxy-hexa-decanoyl-ACP hydro-lyase (3HAD14M16), EC 4.2.1.59
   14-methyl-3-hydroxy-hexa-decanoyl-ACP => 14-methyl-trans-hexa-dec-2-enoyl-ACP + H2O  (cytoplasm)

50. 14-methyl-trans-hexa-dec-2-enoyl-ACPNAD+ oxidoreductase (A-specific) (EAR14M16x), EC 1.3.1.9
   14-methyl-trans-hexa-dec-2-enoyl-ACP + H+ + NADH => 14-methyl-hexa-decanoyl-ACP + NAD+  (cytoplasm)
   Genes: DSM2777_RS17215

51. 10-methyl-trans-undec-2-enoyl-ACPNAD+ oxidoreductase (A-specific) (EAR10M11x), EC 1.3.1.9
   10-methyl-trans-undec-2-enoyl-ACP + H+ + NADH => 10-methyl-undecanoyl-ACP + NAD+  (cytoplasm)
   Genes: DSM2777_RS17215

52. 10-methyl-undecanoyl-ACPmalonyl-[acyl-carrier-protein] C-acyltransferase (decarboxylating) (3OAS10M11), EC 2.3.1.41
   10-methyl-undecanoyl-ACP + H+ + Malonyl-[acyl-carrier protein] => 12-methyl-3-oxo-tridecanoyl-ACP + acyl carrier protein + CO2  (cytoplasm)
   Genes: (DSM2777_RS14735 or DSM2777_RS11540) and DSM2777_RS14715

53. 12-methyl-3-oxo-tridecanoyl-ACPNADP+ oxidoreductase (3OAR12M13), EC 1.1.1.100
   12-methyl-3-oxo-tridecanoyl-ACP + H+ + NADPH <=> 12-methyl-3-hydroxy-tridecanoyl-ACP + NADP+  (cytoplasm)
   Genes: DSM2777_RS05580 or DSM2777_RS11555 or DSM2777_RS14725

54. 12-methyl-trans-tridec-2-enoyl-ACPNAD+ oxidoreductase (A-specific) (EAR12M13x), EC 1.3.1.9
   12-methyl-trans-tridec-2-enoyl-ACP + H+ + NADH => 12-methyl-tridecanoyl-ACP + NAD+  (cytoplasm)
   Genes: DSM2777_RS17215

55. 12-methyl-tridecanoyl-ACPmalonyl-[acyl-carrier-protein] C-acyltransferase (decarboxylating) (3OAS12M13), EC 2.3.1.41
   12-methyl-tridecanoyl-ACP + H+ + Malonyl-[acyl-carrier protein] => 14-methyl-3-oxo-pentadecanoyl-ACP + acyl carrier protein + CO2  (cytoplasm)
   Genes: DSM2777_RS14715 and (DSM2777_RS14735 or DSM2777_RS11540)

56. 14-methyl-3-oxo-pentadecanoyl-ACPNADP+ oxidoreductase (3OAR14M15), EC 1.1.1.100
   14-methyl-3-oxo-pentadecanoyl-ACP + H+ + NADPH <=> 14-methyl-3-hydroxy-pentadecanoyl-ACP + NADP+  (cytoplasm)
   Genes: DSM2777_RS05580 or DSM2777_RS11555 or DSM2777_RS14725

57. 14-methyl-trans-pentadec-2-enoyl-ACPNAD+ oxidoreductase (A-specific) (EAR14M15x), EC 1.3.1.9
   14-methyl-trans-pentadec-2-enoyl-ACP + H+ + NADH => 14-methyl-pentadecanoyl-ACP + NAD+  (cytoplasm)
   Genes: DSM2777_RS17215

58. 4-methyl-trans-pent-2-enoyl-ACPNAD+ oxidoreductase (A-specific) (EAR4M5x), EC 1.3.1.9
   4-methyl-trans-pent-2-enoyl-ACP + H+ + NADH => 4-methyl-pentanoyl-ACP + NAD+  (cytoplasm)
   Genes: DSM2777_RS17215

59. 4-methyl-pentanoyl-ACPmalonyl-[acyl-carrier-protein] C-acyltransferase (decarboxylating) (3OAS4M5), EC 2.3.1.41
   4-methyl-pentanoyl-ACP + H+ + Malonyl-[acyl-carrier protein] => 6-methyl-3-oxo-heptanoyl-ACP + acyl carrier protein + CO2  (cytoplasm)
   Genes: DSM2777_RS14715 and (DSM2777_RS11540 or DSM2777_RS14735)

60. 6-methyl-3-oxo-heptanoyl-ACPNADP+ oxidoreductase (3OAR6M7), EC 1.1.1.100
   6-methyl-3-oxo-heptanoyl-ACP + H+ + NADPH <=> 6-methyl-3-hydroxy-heptanoyl-ACP + NADP+  (cytoplasm)
   Genes: DSM2777_RS11555 or DSM2777_RS05580 or DSM2777_RS14725

61. 6-methyl-trans-hept-2-enoyl-ACPNAD+ oxidoreductase (A-specific) (EAR6M7x), EC 1.3.1.9
   6-methyl-trans-hept-2-enoyl-ACP + H+ + NADH => 6-methyl-heptanoyl-ACP + NAD+  (cytoplasm)
   Genes: DSM2777_RS17215

62. 6-methyl-heptanoyl-ACPmalonyl-[acyl-carrier-protein] C-acyltransferase (decarboxylating) (3OAS6M7), EC 2.3.1.41
   6-methyl-heptanoyl-ACP + H+ + Malonyl-[acyl-carrier protein] => 8-methyl-3-oxo-nonanoyl-ACP + acyl carrier protein + CO2  (cytoplasm)
   Genes: (DSM2777_RS14735 or DSM2777_RS11540) and DSM2777_RS14715

63. 8-methyl-3-oxo-nonanoyl-ACPNADP+ oxidoreductase (3OAR8M9), EC 1.1.1.100
   8-methyl-3-oxo-nonanoyl-ACP + H+ + NADPH <=> 8-methyl-3-hydroxy-nonanoyl-ACP + NADP+  (cytoplasm)
   Genes: DSM2777_RS14725 or DSM2777_RS05580 or DSM2777_RS11555

64. 8-methyl-trans-non-2-enoyl-ACPNAD+ oxidoreductase (A-specific) (EAR8M9x), EC 1.3.1.9
   8-methyl-trans-non-2-enoyl-ACP + H+ + NADH => 8-methyl-nonanoyl-ACP + NAD+  (cytoplasm)
   Genes: DSM2777_RS17215

65. 8-methyl-nonanoyl-ACPmalonyl-[acyl-carrier-protein] C-acyltransferase (decarboxylating) (3OAS8M9), EC 2.3.1.41
   8-methyl-nonanoyl-ACP + H+ + Malonyl-[acyl-carrier protein] => 10-methyl-3-oxo-undecanoyl-ACP + acyl carrier protein + CO2  (cytoplasm)
   Genes: (DSM2777_RS14735 or DSM2777_RS11540) and DSM2777_RS14715

66. 10-methyl-3-oxo-undecanoyl-ACPNADP+ oxidoreductase (3OAR10M11), EC 1.1.1.100
   10-methyl-3-oxo-undecanoyl-ACP + H+ + NADPH <=> 10-methyl-3-hydroxy-undecanoyl-ACP + NADP+  (cytoplasm)
   Genes: DSM2777_RS11555 or DSM2777_RS05580 or DSM2777_RS14725

67. 3-hydroxyacyl-CoA dehydratase (3-hydroxyisobutyryl-CoA) (ECOAH12), EC 4.2.1.17
   2-Methylprop-2-enoyl-CoA + H2O => (S)-3-Hydroxyisobutyryl-CoA  (cytoplasm)
   Genes: DSM2777_RS01870 or DSM2777_RS18400

68. 2-Methylprop-2-enoyl-CoA (2-Methylbut-2-enoyl-CoA) (ECOAH9), EC 4.2.1.17
   2-methylcrotonoyl-CoA(4-) + H2O <=> (2S,3S)-3-hydroxy-2-methylbutanoyl-CoA(4-)  (cytoplasm)
   Genes: DSM2777_RS18400 or DSM2777_RS01870

69. 3-hydroxyacyl-CoA dehydrogenase (2-Methylacetoacetyl-CoA) (HACD9), EC 1.1.1.35
   (2S,3S)-3-hydroxy-2-methylbutanoyl-CoA(4-) + NAD+ <=> 2-methylacetoacetyl-CoA(4-) + H+ + NADH  (cytoplasm)
   Genes: (DSM2777_RS18400 or DSM2777_RS01870) and unknown gene

70. Fatty-Acid- Coenzyme A Ligase (Tetradecanoate) (FACOAL140i), EC 6.2.1.3
   ATP + CoA + tetradecanoate (n-C14:0) => AMP + Diphosphate + Tetradecanoyl-CoA (n-C14:0CoA)  (cytoplasm)
   Genes: DSM2777_RS07150 or DSM2777_RS09945 or DSM2777_RS10305

71. C160 Fatty Acid Activation (FACOAL160i), EC 6.2.1.3
   ATP + CoA + Hexadecanoate (n-C16:0) => AMP + Palmitoyl-CoA (n-C16:0CoA) + Diphosphate  (cytoplasm)
   Genes: DSM2777_RS09945 or DSM2777_RS10305 or DSM2777_RS07150

72. Fatty-Acid- Coenzyme A Ligase (Hexadecenoate) (FACOAL161)
   ATP + CoA + Hexadecenoate (n-C16:1) <=> AMP + Hexadecenoyl-CoA (n-C16:1CoA) + Diphosphate  (cytoplasm)
   Genes: DSM2777_RS07150 or DSM2777_RS09945 or DSM2777_RS10305

73. C180 Fatty Acid Activation (FACOAL180i), EC 6.2.1.3
   ATP + CoA + octadecanoate (n-C18:0) => AMP + Diphosphate + Stearoyl-CoA (n-C18:0CoA)  (cytoplasm)
   Genes: DSM2777_RS07150 or DSM2777_RS09945 or DSM2777_RS10305

74. C181 Fatty Acid Activation (FACOAL181i), EC 6.2.1.3
   ATP + CoA + octadecenoate (n-C18:1) => AMP + Octadecenoyl-CoA (n-C18:1CoA) + Diphosphate  (cytoplasm)
   Genes: DSM2777_RS10305 or DSM2777_RS09945 or DSM2777_RS07150

75. fatty-acid--CoA ligase (ANTEISO15) (FACOALAI15), EC 6.2.1.3
   ATP + CoA + Fatty acid (Anteiso-C15:0) <=> fa4coa,Anteiso-C15:0 CoA Anteisopentadecanoyl-CoA + AMP + Diphosphate  (cytoplasm)
   Genes: DSM2777_RS07150 or DSM2777_RS09945 or DSM2777_RS10305

76. fatty-acid--CoA ligase (ANTEISO17) (FACOALAI17), EC 6.2.1.3
   ATP + CoA + Fatty acid (Anteiso-C17:0) <=> fa12coa,Anteiso-C17:0 CoA Anteisoheptadecanoyl-CoA + AMP + Diphosphate  (cytoplasm)
   Genes: DSM2777_RS07150 or DSM2777_RS09945 or DSM2777_RS10305

77. fatty-acid--CoA ligase (ISO14) (FACOALI14), EC 6.2.1.3
   ATP + CoA + Fatty acid (Iso-C14:0) <=> AMP + fa1coa,Iso-C14:0 CoA Isotetradecanoyl-CoA + Diphosphate  (cytoplasm)
   Genes: DSM2777_RS10305 or DSM2777_RS09945 or DSM2777_RS07150

78. fatty-acid--CoA ligase (ISO15) (FACOALI15), EC 6.2.1.3
   ATP + CoA + Fatty acid (Iso-C15:0) <=> AMP + fa3coa,Iso-C15:0 CoA Isopentadecanoyl-CoA + Diphosphate  (cytoplasm)
   Genes: DSM2777_RS07150 or DSM2777_RS09945 or DSM2777_RS10305

79. fatty-acid--CoA ligase (ISO16) (FACOALI16), EC 6.2.1.3
   ATP + CoA + Fatty acid (iso-C16:0) <=> AMP + fa6coa,Iso-C16:0 CoA Isohexadecanoyl-CoA + Diphosphate  (cytoplasm)
   Genes: DSM2777_RS07150 or DSM2777_RS09945 or DSM2777_RS10305

80. fatty-acid--CoA ligase (ISO17) (FACOALI17), EC 6.2.1.3
   ATP + CoA + Fatty acid (Iso-C17:0) <=> AMP + fa11coa, Iso-C17:0 CoA Isoheptadecanoyl-CoA + Diphosphate  (cytoplasm)
   Genes: DSM2777_RS09945 or DSM2777_RS10305 or DSM2777_RS07150

81. 3-hydroxyacyl-CoA dehydrogenase (acetoacetyl-CoA) (HACD1), EC 1.1.1.35
   Acetoacetyl-CoA + H+ + NADH <=> (S)-3-hydroxybutanoyl-CoA(4-) + NAD+  (cytoplasm)
   Genes: (DSM2777_RS18400 or DSM2777_RS01870) and unknown gene

82. 3-hydroxyacyl-CoA dehydratase (3-hydroxybutanoyl-CoA) (ECOAH1), EC 4.2.1.17
   (S)-3-hydroxybutanoyl-CoA(4-) <=> crotonoyl-CoA(4-) + H2O  (cytoplasm)
   Genes: DSM2777_RS01870 or DSM2777_RS18400

83. 3-hydroxyacyl-CoA dehydrogenase (3-oxohexanoyl-CoA) (HACD2), EC 1.1.1.35
   3-Oxohexanoyl-CoA + H+ + NADH <=> (S)-3-Hydroxyhexanoyl-CoA + NAD+  (cytoplasm)
   Genes: (DSM2777_RS01870 or DSM2777_RS18400) and unknown gene

84. 3-hydroxyacyl-CoA dehydrogenase (3-oxooctanoyl-CoA) (HACD3), EC 1.1.1.35
   3-Oxooctanoyl-CoA + H+ + NADH <=> (S)-3-Hydroxyoctanoyl-CoA + NAD+  (cytoplasm)
   Genes: (DSM2777_RS18400 or DSM2777_RS01870) and unknown gene

85. 3-hydroxyacyl-CoA dehydratase (3-hydroxyoctanoyl-CoA) (ECOAH3), EC 4.2.1.17
   (S)-3-Hydroxyoctanoyl-CoA <=> H2O + trans-Oct-2-enoyl-CoA  (cytoplasm)
   Genes: DSM2777_RS01870 or DSM2777_RS18400

86. 3-hydroxyacyl-CoA dehydrogenase (3-oxodecanoyl-CoA) (HACD4), EC 1.1.1.35
   3-Oxodecanoyl-CoA + H+ + NADH <=> (S)-3-Hydroxydecanoyl-CoA + NAD+  (cytoplasm)
   Genes: unknown gene and (DSM2777_RS18400 or DSM2777_RS01870)

87. 3-hydroxyacyl-CoA dehydratase (3-hydroxydecanoyl-CoA) (ECOAH4), EC 4.2.1.17
   (S)-3-Hydroxydecanoyl-CoA <=> trans-Dec-2-enoyl-CoA + H2O  (cytoplasm)
   Genes: DSM2777_RS01870 or DSM2777_RS18400

88. 3-hydroxyacyl-CoA dehydrogenase (3-oxododecanoyl-CoA) (HACD5), EC 1.1.1.35
   3-Oxododecanoyl-CoA + H+ + NADH <=> (S)-3-Hydroxydodecanoyl-CoA + NAD+  (cytoplasm)
   Genes: unknown gene and (DSM2777_RS18400 or DSM2777_RS01870)

89. 3-hydroxyacyl-CoA dehydratase (3-hydroxydodecanoyl-CoA) (ECOAH5), EC 4.2.1.17
   (S)-3-Hydroxydodecanoyl-CoA <=> trans-Dodec-2-enoyl-CoA + H2O  (cytoplasm)
   Genes: DSM2777_RS01870 or DSM2777_RS18400

90. 3-hydroxyacyl-CoA dehydrogenase (3-oxotetradecanoyl-CoA) (HACD6), EC 1.1.1.35
   3-Oxotetradecanoyl-CoA + H+ + NADH <=> (S)-3-Hydroxytetradecanoyl-CoA + NAD+  (cytoplasm)
   Genes: (DSM2777_RS01870 or DSM2777_RS18400) and unknown gene

91. 3-hydroxyacyl-CoA dehydratase (3-hydroxytetradecanoyl-CoA) (ECOAH6), EC 4.2.1.17
   (S)-3-Hydroxytetradecanoyl-CoA <=> H2O + trans-Tetradec-2-enoyl-CoA  (cytoplasm)
   Genes: DSM2777_RS18400 or DSM2777_RS01870

92. 3-hydroxyacyl-CoA dehydrogenase (3-oxohexadecanoyl-CoA) (HACD7), EC 1.1.1.35
   3-oxopalmitoyl-CoA(4-) + H+ + NADH <=> (S)-3-Hydroxyhexadecanoyl-CoA + NAD+  (cytoplasm)
   Genes: unknown gene and (DSM2777_RS18400 or DSM2777_RS01870)

93. 3-hydroxyacyl-CoA dehydratase (3-hydroxyhexadecanoyl-CoA) (ECOAH7), EC 4.2.1.17
   (S)-3-Hydroxyhexadecanoyl-CoA <=> H2O + trans-Hexadec-2-enoyl-CoA  (cytoplasm)
   Genes: DSM2777_RS18400 or DSM2777_RS01870

94. 3-hydroxyadipyl-CoA dehydrogenase (NADH) (HADPCOADH3), EC 1.1.1.35
   (3S)-3-Hydroxyadipyl-CoA + NAD+ => H+ + NADH + 3-Oxoadipyl-CoA  (cytoplasm)
   Genes: (DSM2777_RS18400 or DSM2777_RS01870) and unknown gene

95. beta-ketoacyl-ACP synthase (KAS14), EC 2.3.1.41
   Acetyl-ACP + H+ + Malonyl-[acyl-carrier protein] => acyl carrier protein + Acetoacetyl-ACP + CO2  (cytoplasm)
   Genes: ((DSM2777_RS11540 or DSM2777_RS14735) and DSM2777_RS14715) or DSM2777_RS18325

96. 3-oxoacyl-[acyl-carrier-protein] reductase (n-C4:0) (3OAR40), EC 1.1.1.100
   Acetoacetyl-ACP + H+ + NADPH <=> (3R)-3-Hydroxyacyl-[acyl-carrier protein] + NADP+  (cytoplasm)
   Genes: DSM2777_RS14725 or DSM2777_RS05580 or DSM2777_RS11555

97. 3-hydroxyacyl-[acyl-carrier-protein] dehydratase (n-C4:0) (3HAD40), EC 4.2.1.59
   (3R)-3-Hydroxyacyl-[acyl-carrier protein] => But-2-enoyl-[acyl-carrier protein] + H2O  (cytoplasm)

98. enoyl-[acyl-carrier-protein] reductase (NADH) (n-C4:0) (EAR40x), EC 1.3.1.9
   But-2-enoyl-[acyl-carrier protein] + H+ + NADH => Butyryl-ACP (n-C4:0ACP) + NAD+  (cytoplasm)
   Genes: DSM2777_RS17215

99. 3-oxoacyl-[acyl-carrier-protein] synthase (n-C6:0) (3OAS60), EC 2.3.1.41
   Butyryl-ACP (n-C4:0ACP) + H+ + Malonyl-[acyl-carrier protein] => 3-Oxohexanoyl-[acyl-carrier protein] + acyl carrier protein + CO2  (cytoplasm)
   Genes: ((DSM2777_RS11540 or DSM2777_RS14735) and DSM2777_RS14715) or DSM2777_RS18325

100. 3-oxoacyl-[acyl-carrier-protein] reductase (n-C6:0) (3OAR60), EC 1.1.1.100
   3-Oxohexanoyl-[acyl-carrier protein] + H+ + NADPH <=> (R)-3-Hydroxyhexanoyl-[acyl-carrier protein] + NADP+  (cytoplasm)
   Genes: DSM2777_RS14725 or DSM2777_RS05580 or DSM2777_RS11555

101. 3-hydroxyacyl-[acyl-carrier-protein] dehydratase (n-C6:0) (3HAD60), EC 4.2.1.59
   (R)-3-Hydroxyhexanoyl-[acyl-carrier protein] => H2O + trans-Hex-2-enoyl-[acyl-carrier protein]  (cytoplasm)

102. enoyl-[acyl-carrier-protein] reductase (NADH) (n-C6:0) (EAR60x), EC 1.3.1.9
   H+ + NADH + trans-Hex-2-enoyl-[acyl-carrier protein] => Hexanoyl-ACP (n-C6:0ACP) + NAD+  (cytoplasm)
   Genes: DSM2777_RS17215

103. 3-oxoacyl-[acyl-carrier-protein] synthase (n-C8:0) (3OAS80), EC 2.3.1.41
   H+ + Hexanoyl-ACP (n-C6:0ACP) + Malonyl-[acyl-carrier protein] => 3-Oxooctanoyl-[acyl-carrier protein] + acyl carrier protein + CO2  (cytoplasm)
   Genes: ((DSM2777_RS14735 or DSM2777_RS11540) and DSM2777_RS14715) or DSM2777_RS18325

104. 3-oxoacyl-[acyl-carrier-protein] reductase (n-C8:0) (3OAR80), EC 1.1.1.100
   3-Oxooctanoyl-[acyl-carrier protein] + H+ + NADPH <=> (R)-3-Hydroxyoctanoyl-[acyl-carrier protein] + NADP+  (cytoplasm)
   Genes: DSM2777_RS05580 or DSM2777_RS11555 or DSM2777_RS14725

105. 3-hydroxyacyl-[acyl-carrier-protein] dehydratase (n-C8:0) (3HAD80), EC 4.2.1.59
   (R)-3-Hydroxyoctanoyl-[acyl-carrier protein] => H2O + trans-Oct-2-enoyl-[acyl-carrier protein]  (cytoplasm)

106. enoyl-[acyl-carrier-protein] reductase (NADH) (n-C8:0) (EAR80x), EC 1.3.1.9
   H+ + NADH + trans-Oct-2-enoyl-[acyl-carrier protein] => NAD+ + Octanoyl-ACP (n-C8:0ACP)  (cytoplasm)
   Genes: DSM2777_RS17215

107. 3-oxoacyl-[acyl-carrier-protein] synthase (n-C10:0) (3OAS100), EC 2.3.1.41
   H+ + Malonyl-[acyl-carrier protein] + Octanoyl-ACP (n-C8:0ACP) => 3-Oxodecanoyl-[acyl-carrier protein] + acyl carrier protein + CO2  (cytoplasm)
   Genes: (DSM2777_RS14715 and (DSM2777_RS14735 or DSM2777_RS11540)) or DSM2777_RS18325

108. 3-oxoacyl-[acyl-carrier-protein] reductase (n-C10:0) (3OAR100), EC 1.1.1.100
   3-Oxodecanoyl-[acyl-carrier protein] + H+ + NADPH <=> (R)-3-Hydroxydecanoyl-[acyl-carrier protein] + NADP+  (cytoplasm)
   Genes: DSM2777_RS11555 or DSM2777_RS05580 or DSM2777_RS14725

109. 3-hydroxyacyl-[acyl-carrier-protein] dehydratase (n-C10:0) (3HAD100), EC 4.2.1.59
   (R)-3-Hydroxydecanoyl-[acyl-carrier protein] => H2O + trans-Dec-2-enoyl-[acyl-carrier protein]  (cytoplasm)

110. enoyl-[acyl-carrier-protein] reductase (NADH) (n-C10:0) (EAR100x), EC 1.3.1.9
   H+ + NADH + trans-Dec-2-enoyl-[acyl-carrier protein] => Decanoyl-ACP (n-C10:0ACP) + NAD+  (cytoplasm)
   Genes: DSM2777_RS17215

111. 3-oxoacyl-[acyl-carrier-protein] synthase (n-C12:0) (3OAS120), EC 2.3.1.41
   Decanoyl-ACP (n-C10:0ACP) + H+ + Malonyl-[acyl-carrier protein] => 3-Oxododecanoyl-[acyl-carrier protein] + acyl carrier protein + CO2  (cytoplasm)
   Genes: (DSM2777_RS14715 and (DSM2777_RS11540 or DSM2777_RS14735)) or DSM2777_RS18325

112. 3-oxoacyl-[acyl-carrier-protein] reductase (n-C12:0) (3OAR120), EC 1.1.1.100
   3-Oxododecanoyl-[acyl-carrier protein] + H+ + NADPH <=> (R)-3-Hydroxydodecanoyl-[acyl-carrier protein] + NADP+  (cytoplasm)
   Genes: DSM2777_RS14725 or DSM2777_RS05580 or DSM2777_RS11555

113. 3-hydroxyacyl-[acyl-carrier-protein] dehydratase (n-C12:0) (3HAD120), EC 4.2.1.59
   (R)-3-Hydroxydodecanoyl-[acyl-carrier protein] => H2O + trans-Dodec-2-enoyl-[acyl-carrier protein]  (cytoplasm)

114. enoyl-[acyl-carrier-protein] reductase (NADH) (n-C12:0) (EAR120x), EC 1.3.1.9
   H+ + NADH + trans-Dodec-2-enoyl-[acyl-carrier protein] => Dodecanoyl-ACP (n-C12:0ACP) + NAD+  (cytoplasm)
   Genes: DSM2777_RS17215

115. 3-oxoacyl-[acyl-carrier-protein] synthase (n-C14:0) (3OAS140), EC 2.3.1.41
   Dodecanoyl-ACP (n-C12:0ACP) + H+ + Malonyl-[acyl-carrier protein] => 3-Oxotetradecanoyl-[acyl-carrier protein] + acyl carrier protein + CO2  (cytoplasm)
   Genes: (DSM2777_RS14715 and (DSM2777_RS14735 or DSM2777_RS11540)) or DSM2777_RS18325

116. 3-oxoacyl-[acyl-carrier-protein] reductase (n-C14:0) (3OAR140), EC 1.1.1.100
   3-Oxotetradecanoyl-[acyl-carrier protein] + H+ + NADPH <=> (R)-3-Hydroxytetradecanoyl-[acyl-carrier protein] + NADP+  (cytoplasm)
   Genes: DSM2777_RS05580 or DSM2777_RS11555 or DSM2777_RS14725

117. 3-hydroxyacyl-[acyl-carrier-protein] dehydratase (n-C14:0) (3HAD140), EC 4.2.1.59
   (R)-3-Hydroxytetradecanoyl-[acyl-carrier protein] => H2O + trans-Tetradec-2-enoyl-[acyl-carrier protein]  (cytoplasm)

118. enoyl-[acyl-carrier-protein] reductase (NADH) (n-C14:0) (EAR140x), EC 1.3.1.9
   H+ + NADH + trans-Tetradec-2-enoyl-[acyl-carrier protein] => Myristoyl-ACP (n-C14:0ACP) + NAD+  (cytoplasm)
   Genes: DSM2777_RS17215

119. 3-oxoacyl-[acyl-carrier-protein] synthase (n-C16:0) (3OAS160), EC 2.3.1.41
   H+ + Malonyl-[acyl-carrier protein] + Myristoyl-ACP (n-C14:0ACP) => 3-Oxohexadecanoyl-[acyl-carrier protein] + acyl carrier protein + CO2  (cytoplasm)
   Genes: (DSM2777_RS14715 and (DSM2777_RS11540 or DSM2777_RS14735)) or DSM2777_RS18325

120. 3-oxoacyl-[acyl-carrier-protein] reductase (n-C16:0) (3OAR160), EC 1.1.1.100
   3-Oxohexadecanoyl-[acyl-carrier protein] + H+ + NADPH <=> R-3-hydroxypalmitoyl-[acyl-carrier protein] + NADP+  (cytoplasm)
   Genes: DSM2777_RS05580 or DSM2777_RS11555 or DSM2777_RS14725

121. 3-hydroxyacyl-[acyl-carrier-protein] dehydratase (n-C16:0) (3HAD160), EC 4.2.1.59
   R-3-hydroxypalmitoyl-[acyl-carrier protein] => H2O + trans-Hexadec-2-enoyl-[acyl-carrier protein]  (cytoplasm)

122. enoyl-[acyl-carrier-protein] reductase (NADH) (n-C16:0) (EAR160x), EC 1.3.1.9
   H+ + NADH + trans-Hexadec-2-enoyl-[acyl-carrier protein] => NAD+ + Palmitoyl-ACP (n-C16:0ACP)  (cytoplasm)
   Genes: DSM2777_RS17215

123. 3-oxoacyl-[acyl-carrier-protein] synthase (n-C18:0) (3OAS180), EC 2.3.1.41
   H+ + Malonyl-[acyl-carrier protein] + Palmitoyl-ACP (n-C16:0ACP) => 3-Oxooctadecanoyl-[acyl-carrier protein] + acyl carrier protein + CO2  (cytoplasm)
   Genes: DSM2777_RS14715 and (DSM2777_RS14735 or DSM2777_RS11540)

124. 3-oxoacyl-[acyl-carrier-protein] reductase (n-C18:0) (3OAR180), EC 1.1.1.100
   3-Oxooctadecanoyl-[acyl-carrier protein] + H+ + NADPH <=> (R)-3-Hydroxyoctadecanoyl-[acyl-carrier protein] + NADP+  (cytoplasm)
   Genes: DSM2777_RS14725 or DSM2777_RS11555 or DSM2777_RS05580

125. 3-hydroxyacyl-[acyl-carrier-protein] dehydratase (n-C18:0) (3HAD180), EC 4.2.1.59
   (R)-3-Hydroxyoctadecanoyl-[acyl-carrier protein] => H2O + trans-octadec-2-enoyl-[acyl-carrier protein]  (cytoplasm)

126. enoyl-[acyl-carrier-protein] reductase (NADH) (n-C18:0) (EAR180x), EC 1.3.1.9
   H+ + NADH + trans-octadec-2-enoyl-[acyl-carrier protein] => NAD+ + Octadecanoyl-ACP (n-C18:0ACP)  (cytoplasm)
   Genes: DSM2777_RS17215